FoF1-type ATP synthase in endosymbiont of unidentified scaly snail isolate Monju

Genome GCF_000801295.1 (Gammaproteobacteria); 9 of 12 orthologous groups present.

- AtpA, FoF1-type ATP synthase, alpha subunit (COG0056; EC 7.1.2.2): EBS_RS12465 (WP_043108962.1, 513 aa)
- AtpD, FoF1-type ATP synthase, beta subunit (COG0055; EC 7.1.2.2): EBS_RS12455 (WP_043108960.1, 459 aa)
- AtpG, FoF1-type ATP synthase, gamma subunit (COG0224; EC 7.1.2.2): EBS_RS12460 (WP_043108961.1, 288 aa)
- AtpH, FoF1-type ATP synthase, delta subunit (COG0712; EC 7.1.2.2): EBS_RS12470 (WP_043108963.1, 179 aa)
- AtpC, FoF1-type ATP synthase, epsilon subunit (COG0355; EC 7.1.2.2): EBS_RS12450 (WP_043108959.1, 142 aa)
- AtpB, FoF1-type ATP synthase, membrane subunit a (COG0356; EC 7.1.2.2): EBS_RS12485 (WP_043108966.1, 287 aa)
- AtpF, FoF1-type ATP synthase, membrane subunit b or b' (COG0711; EC 7.1.2.2): EBS_RS12475 (WP_043108964.1, 156 aa)
- AtpE, FoF1-type ATP synthase, membrane subunit c/Archaeal/vacuolar-type H+-ATPase, subunit K (COG0636; EC 7.1.2.2): EBS_RS12480 (WP_043108965.1, 77 aa)
- AtpI, FoF1-type ATP synthase accessory protein AtpI (COG3312; EC 7.1.2.2): EBS_RS12490 (WP_052199588.1, 122 aa)
Not found in this genome: AtpZ (COG5336), Atp1 (COG5756), AtpR (COG5757)
